Glycolysis in Methylobacillus flagellatus KT

Genome GCF_000013705.1 (Betaproteobacteria); 9 of 18 orthologous groups present.

- Pgi, Glucose-6-phosphate isomerase (COG0166; EC 5.3.1.9): MFLA_RS06775 (WP_048811607.1, 555 aa)
  alpha-D-glucose 6-phosphate = beta-D-fructose 6-phosphate
- RbsK, 6-phosphofructokinase, ribokinase family (COG0524; EC 2.7.1.11): MFLA_RS02425 (WP_011478838.1, 320 aa), MFLA_RS11750 (WP_011480521.1, 326 aa), MFLA_RS13290 (WP_011480826.1, 311 aa)
  beta-D-fructose 6-phosphate + ATP = beta-D-fructose 1,6-bisphosphate + ADP + H(+)
- Fba, Fructose bisphosphate aldolase, class II (COG0191; EC 4.1.2.13): MFLA_RS11460 (WP_011480464.1, 349 aa)
  beta-D-fructose 1,6-bisphosphate = D-glyceraldehyde 3-phosphate + dihydroxyacetone phosphate
- TpiA, Triosephosphate isomerase (COG0149; EC 5.3.1.1): MFLA_RS10540 (WP_011480285.1, 250 aa)
  D-glyceraldehyde 3-phosphate = dihydroxyacetone phosphate
- GapA, Glyceraldehyde-3-phosphate dehydrogenase (COG0057; EC 1.2.1.12): MFLA_RS11480 (WP_011480469.1, 333 aa)
  D-glyceraldehyde 3-phosphate + phosphate + NAD(+) = (2R)-3-phospho-glyceroyl phosphate + NADH + H(+)
- Pgk, 3-phosphoglycerate kinase (COG0126; EC 2.7.2.3): MFLA_RS11475 (WP_011480468.1, 393 aa)
  (2R)-3-phosphoglycerate + ATP = (2R)-3-phospho-glyceroyl phosphate + ADP
- GpmI, Phosphoglycerate mutase, BPG-independent (COG0696; EC 5.4.2.12): MFLA_RS11185 (WP_011480409.1, 517 aa)
  (2R)-2-phosphoglycerate = (2R)-3-phosphoglycerate
- Eno, Enolase (COG0148; EC 4.2.1.11): MFLA_RS09755 (WP_011480130.1, 427 aa)
  (2R)-2-phosphoglycerate = phosphoenolpyruvate + H2O
- PykF, Pyruvate kinase (COG0469; EC 2.7.1.40): MFLA_RS11465 (WP_011480465.1, 480 aa)
  pyruvate + ATP = phosphoenolpyruvate + ADP + H(+)
Not found in this genome: Glk (COG0837), Hxk (COG5026), OxdD (COG2140), PfkA (COG0205), Pfk2 (COG4809), Fba1 (COG3588), FbaB (COG1830), GpmA (COG0588), ApgM (COG3635)
